Organism: Rhinopomastus cyanomelas. Proteins placed by automatic annotation (unreviewed entries).

Sub-pathway: AMP from adenine
Step 1 of 1: adenine phosphoribosyltransferase (EC 2.4.2.7). Genes: Aprt (RHICYA_R09350, A0A7L1NUX4)
  AMP + diphosphate = 5-phospho-alpha-D-ribose 1-diphosphate + adenine [RHEA:16609]

Sub-pathway: AMP from adenosine
Step 1 of 1: adenosine kinase (EC 2.7.1.20). Genes: Adk (RHICYA_R01362, A0A7L1NLJ8)
  adenosine + ATP = AMP + ADP + H(+) [RHEA:20824]

Pathway: AMP biosynthesis via salvage pathway (purine metabolism) in Rhinopomastus cyanomelas.
